neddylation pathway
Ictidomys tridecemlineatus, Rat Genome Database Pathway Ontology annotations

A pathway of protein modification via conjugation with Nedd8 - a ubiquitin-like protein. All Nedd8 targets appear to be members of the cullin family. Cullins participate in the assembly of various E3 ligase complexes. The neddylation pathway is important for embryogenesis and cell cycle control in metazoa, embryonic development in animals.

Identifier: PW:0000435
Parent terms: is a protein modification pathway via conjugation with ubiquitin and ubiqutin-like molecules
Evidence codes: ISO sequence orthology

Genes annotated directly (10):
- Nae1 (NEDD8 activating enzyme E1 subunit 1): ISO PMID:9694792
- Cul2 (cullin 2): ISO PMID:11818338
- Rbx1 (ring-box 1): ISO PMID:15966899
- Nedd8 (NEDD8 ubiquitin like modifier): ISO PMID:15180522
- Cul1 (cullin 1): ISO PMID:10772955
- Cul7 (cullin 7): ISO PMID:15021886
- Uba3 (ubiquitin like modifier activating enzyme 3): ISO PMID:11818503
- Cul5 (cullin 5): ISO PMID:15021886
- Cand1 (cullin associated and neddylation dissociated 1): ISO PMID:15209382
- Ube2m (ubiquitin conjugating enzyme E2 M): ISO PMID:15694336
